MapMan bin: Lipid metabolism > glycerolipid metabolism > phosphatidylethanolamine biosynthesis > mitochondrial phosphatidylserine decarboxylation pathway > phosphatidylserine-transfer-dependent route
Species: Marchantia polymorpha
Database: MapMan bin assignment (MapMan store resource 538)
Identifier: 5.2.4.3.1
Parent bin: Lipid metabolism > glycerolipid metabolism > phosphatidylethanolamine biosynthesis > mitochondrial phosphatidylserine decarboxylation pathway
Child terms with annotated genes: Lipid metabolism > glycerolipid metabolism > phosphatidylethanolamine biosynthesis > mitochondrial phosphatidylserine decarboxylation pathway > phosphatidylserine-transfer-dependent route > UPS2-Mdm35 phospholipid transfer complex (3)

Lipid metabolism > glycerolipid metabolism > phosphatidylethanolamine biosynthesis > mitochondrial phosphatidylserine decarboxylation pathway > phosphatidylserine-transfer-dependent route > UPS2-Mdm35 phospholipid transfer complex (3):
- mapoly0061s0125
- mapoly0008s0230
- mapoly0108s0048
